# Solute transport > primary active transport > ABC superfamily > ABC2 family > subfamily ABCA transporter

Organism: Chondrus crispus
Source: MapMan bin assignment (Mercator4 X4, Ensembl Plants 39)

Genes assigned to this bin (2):
- CHC_T00008607001 (ABC transporter-like protein)
- CHC_T00008847001 (ABC transporter)

Identifier: 24.1.3.2.1
Parent bin: Solute transport > primary active transport > ABC superfamily > ABC2 family
